Tryptophan metabolism in Campylobacter sp 10 1 50
Subsystem of AGORA2 Campylobacter sp 10 1 50, a genome-scale metabolic model of Campylobacter sp 10 1 50, version 2.01. It holds 8 reactions and 6 genes.

- chorismate + L-glutamine -> anthranilate + L-glutamate + H+ + Pyruvate in the cytosol. anthranilate synthase (EC 4.1.3.27), encoded by HMPREF1019_RS04075 and HMPREF1019_RS05130.
- anthranilate + 5-Phospho-alpha-D-ribose 1-diphosphate -> Diphosphate + N-(5-Phospho-D-ribosyl)anthranilate in the cytosol. anthranilate phosphoribosyltransferase (EC 2.4.2.18), encoded by HMPREF1019_RS04075.
- N-(5-Phospho-D-ribosyl)anthranilate <-> 1-(2-Carboxyphenylamino)-1-deoxy-D-ribulose 5-phosphate in the cytosol. phosphoribosylanthranilate isomerase (EC 5.3.1.24), encoded by HMPREF1019_RS04070.
- 1-(2-Carboxyphenylamino)-1-deoxy-D-ribulose 5-phosphate + H+ -> C-(3-Indolyl)-glycerol 3-phosphate + CO2 + H2O in the cytosol. indole-3-glycerol-phosphate synthase (EC 4.1.1.48), encoded by HMPREF1019_RS00795.
- C-(3-Indolyl)-glycerol 3-phosphate + L-serine -> Glyceraldehyde 3-phosphate + H2O + L-tryptophan in the cytosol. tryptophan synthase (indoleglycerol phosphate) (EC 4.2.1.20), encoded by HMPREF1019_RS04065 and HMPREF1019_RS04060.
- C-(3-Indolyl)-glycerol 3-phosphate <-> Glyceraldehyde 3-phosphate + Indole in the cytosol. (1S,2R)-1-C-(indol-3-yl)glycerol 3-phosphate (EC 4.2.1.20), encoded by HMPREF1019_RS04065 and HMPREF1019_RS04060.
- Indole + L-serine -> H2O + L-tryptophan in the cytosol. tryptophan synthase (indole) (EC 4.2.1.122, 4.2.1.20), encoded by HMPREF1019_RS04060 and HMPREF1019_RS04065.
- chorismate + Ammonium -> anthranilate + H2O + H+ + Pyruvate in the cytosol. anthranilate synthase 2 (EC 4.1.3.27), encoded by HMPREF1019_RS05130 and HMPREF1019_RS04075.